Organism: Methylobacterium soli. Proteins placed by automatic annotation (unreviewed entries).

Other members. Genes: efp (F6X53_00135, A0A6L3T7V4)

Pathway: polypeptide chain elongation (protein biosynthesis) in Methylobacterium soli.
